A KEGG organism pathway
Organism: Paraburkholderia caledonica (Prokaryotes > Bacteria > Betaproteobacteria > Paraburkholderia)
Derived from the reference map by orthology, which does not show that the pathway is active here.
Only part of this genome's gene assignments is listed here.

## Reactions
* (S)-beta-Tyrosyl-[pcp] => (S)-3-Chloro-beta-tyrosyl-[pcp]. (S)-beta-Tyrosyl-[pcp] + FADH2 + Cl- + Oxygen + H+ <=> (S)-3-Chloro-beta-tyrosyl-[pcp] + FAD + 2 H2O (R11368, EC 1.14.19.-). Catalysed by flavin reductase: CUJ87_06945.
* (R)-2-Aza-beta-tyrosyl-[pcp] => (R)-2-Aza-3-chloro-beta-tyrosyl-[pcp]. (R)-2-Aza-beta-tyrosyl-[pcp] + FADH2 + Cl- + Oxygen + H+ <=> (R)-2-Aza-3-chloro-beta-tyrosyl-[pcp] + FAD + 2 H2O (R11393, EC 1.14.19.-). Catalysed by flavin reductase: CUJ87_06945.

Name of this pathway: Biosynthesis of enediyne antibiotics - Paraburkholderia caledonica
KEGG pathway pcj01059
Class: Metabolism > Metabolism of terpenoids and polyketides

Enediyne natural products are potent antitumor antibiotics produced by a variety of Actinomycetes. Enediyne has a unique structure consisting of three building blocks: aromatic, sugar and enediyne core. The enediyne core contains two acetylenic groups conjugated to a double bond in a 9- or 10-membered ring, and it is synthesized by an iterative type I polyketide synthase and other tailoring proteins. The 10-membered enediyne such as calicheamicin also contains an allylic trisulfide group, which acts as a trigger for diradical formation. This diagram shows the biosynthesis of C-1027, maduropeptin, neocarzinostatin, kedarcidin and calicheamicin. Some aromatic moieties are synthesized via iterative type I polyketide synthases, and others are derived from chorismate and aromatic amino acids such as tyrosine and azatyrosine. Finally, the aromatic and sugar building blocks are attached to the enediyne core by acyltransferases, condensation enzymes and glucosyltransferases.
